Phytohormone action > salicylic acid > transport > salicylic acid transporter (EDS5)
Erigeron canadensis, MapMan bin assignment (PLAZA 5.0)

Identifier: 11.8.4.1
Parent bin: Phytohormone action > salicylic acid > transport

Genes assigned to this bin (1):
- ECA246G1902
